Fatty acid beta-oxidation in Peromyscus maniculatus bairdii

Class: Lipid metabolism. Proteins placed by automatic annotation (unreviewed entries).

Member: carnitine O-palmitoyltransferase (EC 2.3.1.21). Genes: Cpt1b (A0A6I9LBE6), Cpt1a (A0A6J0DFE9)
  (R)-carnitine + hexadecanoyl-CoA = O-hexadecanoyl-(R)-carnitine + CoA [RHEA:12661]
  succinyl-CoA + L-lysyl-[protein] = N(6)-succinyl-L-lysyl-[protein] + CoA + H(+) [RHEA:16261]
Member: enoyl-CoA hydratase (EC 4.2.1.17); long-chain-3-hydroxyacyl-CoA dehydrogenase (EC 1.1.1.211). Genes: Hadha (A0A6I9MHN1)
  a (3S)-3-hydroxyacyl-CoA = a (2E)-enoyl-CoA + H2O [RHEA:16105]
  a 4-saturated-(3S)-3-hydroxyacyl-CoA = a (3E)-enoyl-CoA + H2O [RHEA:20724]
  (3S)-hydroxyhexadecanoyl-CoA + NAD(+) = 3-oxohexadecanoyl-CoA + NADH + H(+) [RHEA:31159]
  (3S)-hydroxydecanoyl-CoA + NAD(+) = 3-oxodecanoyl-CoA + NADH + H(+) [RHEA:31187]
  (3S)-hydroxyoctanoyl-CoA + NAD(+) = 3-oxooctanoyl-CoA + NADH + H(+) [RHEA:31195]
  (3S)-hydroxyhexadecanoyl-CoA = (2E)-hexadecenoyl-CoA + H2O [RHEA:31163]
  (3S)-hydroxytetradecanoyl-CoA + NAD(+) = 3-oxotetradecanoyl-CoA + NADH + H(+) [RHEA:31167]
  (3S)-3-hydroxydodecanoyl-CoA + NAD(+) = 3-oxododecanoyl-CoA + NADH + H(+) [RHEA:31179]
  (3S)-3-hydroxydodecanoyl-CoA = (2E)-dodecenoyl-CoA + H2O [RHEA:31075]
  (3S)-hydroxyoctanoyl-CoA = (2E)-octenoyl-CoA + H2O [RHEA:31199]
  1'-[1,2-di-(9Z,12Z-octadecadienoyl)-sn-glycero-3-phospho]-3'-[1-(9Z,12Z-octadecadienoyl)-sn-glycero-3-phospho]-glycerol + (9Z,12Z)-octadecadienoyl-CoA = 1',3'-bis-[1,2-di-(9Z,12Z-octadecadienoyl)-sn-glycero-3-phospho]-glycerol + CoA [RHEA:43672]
  a long-chain (3S)-3-hydroxy fatty acyl-CoA + NAD(+) = a long-chain 3-oxo-fatty acyl-CoA + NADH + H(+) [RHEA:52656]
  1'-[1,2-di-(9Z,12Z-octadecadienoyl)-sn-glycero-3-phospho]-3'-[1-(9Z,12Z-octadecadienoyl)-sn-glycero-3-phospho]-glycerol + hexadecanoyl-CoA = 1'-[1,2-di-(9Z,12Z-octadecadienoyl)-sn-glycero-3-phospho]-3'-[1-(9Z,12Z-octadecadienoyl)-2-hexadecanoyl-sn-glycero-3-phospho]-glycerol + CoA [RHEA:43680]
  1'-[1,2-di-(9Z,12Z-octadecadienoyl)-sn-glycero-3-phospho]-3'-[1-(9Z,12Z-octadecadienoyl)-sn-glycero-3-phospho]-glycerol + (9Z)-octadecenoyl-CoA = 1'-[1,2-di-(9Z,12Z-octadecadienoyl)-sn-glycero-3-phospho]-3'-[1-(9Z,12Z-octadecadienoyl)-2-(9Z-octadecenoyl)-sn-glycero-3-phospho]-glycerol + CoA [RHEA:43676]
Member: carnitine O-octanoyltransferase (EC 2.3.1.137). Genes: Crot (A0A8C8W0A4)
  octanoyl-CoA + (R)-carnitine = O-octanoyl-(R)-carnitine + CoA [RHEA:17177]
  4,8-dimethylnonanoyl-CoA + (R)-carnitine = O-4,8-dimethylnonanoyl-(R)-carnitine + CoA [RHEA:44860]
Member: palmitoyl-protein hydrolase (EC 3.1.2.22). Genes: Cpt1c (A0A6I9LXB0)
  S-hexadecanoyl-L-cysteinyl-[protein] + H2O = L-cysteinyl-[protein] + hexadecanoate + H(+) [RHEA:19233]
Member: 3-hydroxyacyl-CoA dehydrogenase (EC 1.1.1.35); enoyl-CoA hydratase (EC 4.2.1.17); Delta(3)-Delta(2)-enoyl-CoA isomerase (EC 5.3.3.8). Genes: ENSPEMG00000010711.2 (A0A6I9LZX3)
  a (3S)-3-hydroxyacyl-CoA + NAD(+) = a 3-oxoacyl-CoA + NADH + H(+) [RHEA:22432]
  a 4-saturated-(3S)-3-hydroxyacyl-CoA = a (3E)-enoyl-CoA + H2O [RHEA:20724]
  a (3E)-enoyl-CoA = a 4-saturated (2E)-enoyl-CoA [RHEA:45228]
  a (3Z)-enoyl-CoA = a 4-saturated (2E)-enoyl-CoA [RHEA:45900]
  (3S)-hydroxyhexadecanoyl-CoA + NAD(+) = 3-oxohexadecanoyl-CoA + NADH + H(+) [RHEA:31159]
  (3S)-hydroxyhexanoyl-CoA = (2E)-hexenoyl-CoA + H2O [RHEA:30547]
  (3S)-hydroxydecanoyl-CoA = (2E)-decenoyl-CoA + H2O [RHEA:31191]
  (3S)-hydroxydecanoyl-CoA + NAD(+) = 3-oxodecanoyl-CoA + NADH + H(+) [RHEA:31187]
  (3E)-decenoyl-CoA = (2E)-decenoyl-CoA [RHEA:45752]
  (3E)-hexenoyl-CoA = (2E)-hexenoyl-CoA [RHEA:45736]
  (3S)-hydroxyhexadecanoyl-CoA = (2E)-hexadecenoyl-CoA + H2O [RHEA:31163]
  (3Z)-hexenoyl-CoA = (2E)-hexenoyl-CoA [RHEA:45748]
  (3E,5Z)-octadienoyl-CoA = (2E,5Z)-octadienoyl-CoA [RHEA:49932]
  (3E,5Z)-tetradecadienoyl-CoA = (2E,5Z)-tetradecadienoyl-CoA [RHEA:47464]
  (2E)-hexadecenedioyl-CoA + H2O = (3S)-hydroxyhexadecanedioyl-CoA [RHEA:40259]
  (3S)-hydroxyhexadecanedioyl-CoA + NAD(+) = 3-oxohexadecanedioyl-CoA + NADH + H(+) [RHEA:40267]
  (2S,3S)-3-hydroxy-2-methylbutanoyl-CoA = (2E)-2-methylbut-2-enoyl-CoA + H2O [RHEA:31119]
Member: enoyl-CoA hydratase 2 (EC 4.2.1.119); (3R)-hydroxyacyl-CoA dehydrogenase (EC 1.1.1.n12); 3alpha,7alpha,12alpha-trihydroxy-5beta-cholest-24-enoyl-CoA hydratase (EC 4.2.1.107). Genes: Hsd17b4 (A0A8C8U0G8)
  a (3R)-3-hydroxyacyl-CoA = a (2E)-enoyl-CoA + H2O [RHEA:26526]
  a (3R)-3-hydroxyacyl-CoA + NAD(+) = a 3-oxoacyl-CoA + NADH + H(+) [RHEA:32711]
  (3R)-hydroxyhexadecanoyl-CoA = (2E)-hexadecenoyl-CoA + H2O [RHEA:39159]
  (2E)-octenoyl-CoA + H2O = (3R)-hydroxyoctanoyl-CoA [RHEA:40187]
  (2E)-hexadecenedioyl-CoA + H2O = (3R)-hydroxyhexadecanedioyl-CoA [RHEA:40255]
  (3R)-hydroxyoctanoyl-CoA + NAD(+) = 3-oxooctanoyl-CoA + NADH + H(+) [RHEA:40191]
  (24R,25R)-3alpha,7alpha,12alpha,24-tetrahydroxy-5beta-cholestan-26-oyl-CoA + NAD(+) = 3alpha,7alpha,12alpha-trihydroxy-24-oxo-5beta-cholestan-26-oyl-CoA + NADH + H(+) [RHEA:47088]
  (3R)-hydroxyhexadecanoyl-CoA + NAD(+) = 3-oxohexadecanoyl-CoA + NADH + H(+) [RHEA:40243]
  (3R)-3-hydroxydecanoyl-CoA + NAD(+) = 3-oxodecanoyl-CoA + NADH + H(+) [RHEA:45832]
  (3R)-hydroxyhexadecanedioyl-CoA + NAD(+) = 3-oxohexadecanedioyl-CoA + NADH + H(+) [RHEA:40263]
  (24R,25R)-3alpha,7alpha,12alpha,24-tetrahydroxy-5beta-cholestan-26-oyl-CoA = (24E)-3alpha,7alpha,12alpha-trihydroxy-5beta-cholest-24-en-26-oyl-CoA + H2O [RHEA:18933]
  (3R)-3-hydroxydecanoyl-CoA = (2E)-decenoyl-CoA + H2O [RHEA:45992]
Member. Genes: ENSPEMG00000016875.2 (A0A8C8TVQ6)
  (3E,5Z)-octadienoyl-CoA = (2E,4E)-octadienoyl-CoA [RHEA:45244]
  (3E,5Z,8Z,11Z,14Z)-eicosapentaenoyl-CoA = (2E,4E,8Z,11Z,14Z)-eicosapentaenoyl-CoA [RHEA:45224]
